Pathway: Biotin metabolism - Mycobacterium florentinum
KEGG pathway mfj00780
Organism: Mycobacterium florentinum (Prokaryotes > Bacteria > Actinomycetota > Mycobacterium)
Derived from the reference map by orthology, which does not show that the pathway is active here.
Class: Metabolism > Metabolism of cofactors and vitamins

Biotin (vitamin H or vitamin B7) is the essential cofactor of biotin-dependent carboxylases, such as pyruvate carboxylase and acetyl-CoA carboxylase. Mammals cannot synthesize biotin, while in bacteria, fungi, and plants it is synthesized from pimelate thioester through different pathways. In E. coli and many organisms, pimelate thioester is derived from malonyl-ACP. The pathway starts with the methylation to malonyl-ACP methyl ester, followed by the fatty acid chain elongation cycle to form pimeloyl-ACP methyl ester, which is then demethylated to form pimeloyl-ACP. Pimeloyl-ACP is converted to biotin through the final four steps in the biotin bicyclic ring assembly, which are conserved among biotin-producing organisms. In B. subtilis, biotin is derived from pimeloyl-ACP formed by oxidative cleavage of long-chain acyl-ACPs. Some bacteria synthesize biotin from pimeloyl-CoA derived from pimelate. Biotin is covalently attached to biotin-dependent carboxylase by biotin protein ligase, also known as holocarboxylase synthase in mammals, to form an active holocarboxylase. After degradation of the biotinylated carboxylase into biocytin, it is further degraded by biotinidase to release free biotin, which is recycled in holocarboxylase synthesis. Biotin is catabolized by beta-oxidation of the valeric acid side chain or oxidation of sulfur in the heterocyclic ring.

## Biotin biosynthesis, pimeloyl-ACP/CoA => biotin (module M00123, complete in this genome)
Step 1: Pimeloyl-[acyl-carrier protein] => 8-Amino-7-oxononanoate. Pimeloyl-[acyl-carrier protein] + L-Alanine <=> 8-Amino-7-oxononanoate + Acyl-carrier protein + CO2 (R10124, EC 2.3.1.47). Catalysed by 8-amino-7-oxononanoate synthase: bioF1 (MFLOJ_10150).
Step 2: New starting compound: Pimeloyl-CoA => 8-Amino-7-oxononanoate. Pimeloyl-CoA + L-Alanine <=> 8-Amino-7-oxononanoate + CoA + CO2 (R03210, EC 2.3.1.47). Catalysed by 8-amino-7-oxononanoate synthase: bioF1.
Step 3: 8-Amino-7-oxononanoate => 7,8-Diaminononanoate. S-Adenosyl-L-methionine + 8-Amino-7-oxononanoate <=> S-Adenosyl-4-methylthio-2-oxobutanoate + 7,8-Diaminononanoate (R03231, EC 2.6.1.62). Catalysed by adenosylmethionine---8-amino-7-oxononanoate aminotransferase: bioA (MFLOJ_10170).
Step 4: 7,8-Diaminononanoate => Dethiobiotin. ATP + 7,8-Diaminononanoate + CO2 <=> ADP + Orthophosphate + Dethiobiotin (R03182, EC 6.3.3.3). Catalysed by dethiobiotin synthetase: bioD (MFLOJ_10140).
Step 5: Dethiobiotin => Biotin. Dethiobiotin + Sulfur donor + 2 S-Adenosyl-L-methionine + 2 e- + 2 H+ <=> Biotin + 2 L-Methionine + 2 5'-Deoxyadenosine (R01078, EC 2.8.1.6). Catalysed by biotin synthase: bioB (MFLOJ_10080).

## Further reactions
  3-Ketoglutaryl-[acp] methyl ester => 3-Hydroxyglutaryl-[acp] methyl ester. 3-Ketoglutaryl-[acp] methyl ester + NADPH + H+ <=> 3-Hydroxyglutaryl-[acp] methyl ester + NADP+ (R10116, EC 1.1.1.100). Catalysed by 3-oxoacyl-[acyl-carrier protein] reductase: MFLOJ_02760, MFLOJ_07270, MFLOJ_21460, MFLOJ_23730, fabG4 (MFLOJ_30620), fabG_3 (MFLOJ_33390), MFLOJ_33560, MFLOJ_40800, MFLOJ_45340, MFLOJ_49820, fabG2 (MFLOJ_50540), MFLOJ_50740, fabG_6 (MFLOJ_55060).
  3-Ketopimeloyl-[acp] methyl ester => 3-Hydroxypimeloyl-[acp] methyl ester. 3-Ketopimeloyl-[acp] methyl ester + NADPH + H+ <=> 3-Hydroxypimeloyl-[acp] methyl ester + NADP+ (R10120, EC 1.1.1.100). Catalysed by 3-oxoacyl-[acyl-carrier protein] reductase: MFLOJ_02760, MFLOJ_07270, MFLOJ_21460, MFLOJ_23730, fabG4, fabG_3, MFLOJ_33560, MFLOJ_40800, MFLOJ_45340, MFLOJ_49820, fabG2, MFLOJ_50740, fabG_6.
  8-Amino-7-(carboxyamino)nonanoate => Dethiobiotin. 8-Amino-7-(carboxyamino)nonanoate + ATP <=> Dethiobiotin + ADP + Orthophosphate (R12934, EC 6.3.3.3). Catalysed by dethiobiotin synthetase: bioD.
  Biotin => Biotinyl-5'-AMP. ATP + Biotin <=> Diphosphate + Biotinyl-5'-AMP (R01074, EC 6.3.4.15). Catalysed by BirA family transcriptional regulator, biotin operon repressor / biotin---[acetyl-CoA-carboxylase] ligase: birA (MFLOJ_22290).
  Biotinyl-5'-AMP => Holo-[carboxylase]. Biotinyl-5'-AMP + Apo-[carboxylase] <=> AMP + Holo-[carboxylase] (R05145, EC 6.3.4.15). Catalysed by BirA family transcriptional regulator, biotin operon repressor / biotin---[acetyl-CoA-carboxylase] ligase: birA.

## Modules complete in this genome
  Biotin biosynthesis, pimeloyl-ACP/CoA => biotin (M00123)
